Clusters of the STRING functional association network
Organism: Xenopus tropicalis
Each line gives the genes, then the name.

ENSXETP00000002160, fibin, LOC733866, ENSXETP00000043337, tmem198 -> Domain of unknown function DUF4203, and Negative regulation of tumor necrosis factor-mediated signaling pathway
clcf1, il27ra, ifnar2.1, ifngr2.2, ywhag-2, btg5.1, stat4, TYK2, socs3l, il22, LOC105945198, npas4-2, stat3.2, stat3.1, il11ra, NFAT5, FOXP3, ifnl3, il10, Il6, Cntf, LOC101734966, socs3, il10rb, ifngr2.1, ifnar1, stat1, abca4-3, crlf1, rex1bd, nup153-2, il22-2, il11, ifnlr1, ifngr1, ENSXETP00000035129, LIFR, irf9, stat6, IL6ST, ebi3, jak3, il4r, JAK1, il13ra2, il13ra1, jak2, stat2 -> Receptor signaling pathway via STAT, and Cytokine receptor activity
ifnar2.1, ifngr2.2, ywhag-2, stat4, TYK2, socs3l, il22, LOC105945198, stat3.2, stat3.1, NFAT5, FOXP3, ifnl3, il10, LOC101734966, socs3, il10rb, ifngr2.1, ifnar1, stat1, il22-2, ifnlr1, ifngr1, ENSXETP00000035129, irf9, stat6, jak3, JAK1, jak2, stat2 -> Receptor signaling pathway via STAT, and Tissue factor
ifnar2.1, ifngr2.2, TYK2, socs3l, LOC105945198, stat3.2, socs3, ifngr2.1, ifnar1, stat1, ifngr1, irf9, stat6, jak3, JAK1, jak2, stat2 -> Mixed, incl. Growth hormone receptor signaling pathway via JAK-STAT, and Tissue factor
socs3l, stat3.2, socs3, stat1, irf9, stat6, jak3, JAK1, jak2, stat2 -> Growth hormone receptor signaling pathway via JAK-STAT, and STAT protein, protein interaction domain
socs3l, socs3, stat6, JAK1, jak2 -> Interleukin-6 signaling, and Zinc influx into cells by the SLC39 gene family
stat3.2, stat1, irf9, jak3, stat2 -> STAT protein, protein interaction domain, and JAK, FERM F2 lobe domain
dnajc11, dnajc27, dnajc22, dnajc25, Dnajc30 -> Mixed, incl. Regulation of mitochondrial ATP synthesis coupled proton transport, and TM2 domain
ifnar2.1, ifngr2.2, TYK2, LOC105945198, ifngr2.1, ifnar1, ifngr1 -> Mixed, incl. Tissue factor, and Interferon binding
ywhag-2, il22, il10, il10rb, il22-2, ENSXETP00000035129 -> Interferon-alpha/beta receptor, fibronectin type III, and Regulation of plasma cell differentiation
il27ra, npas4-2, il11ra, Il6, Cntf, abca4-3, nup153-2, il11, LIFR, IL6ST -> Mixed, incl. Leukemia inhibitory factor signaling pathway, and Nucleoporin FG repeat
il27ra, il11ra, Il6, il11, IL6ST -> interleukin-6 receptor complex, and Negative regulation of T cell migration
IL17RD, ENSXETP00000012059, LOC100494099, LOC101733412, ENSXETP00000020321, ENSXETP00000020341, LOC101734051, ENSXETP00000020392, pank4-2, c1qtnf1, ENSXETP00000022548, il17b, Il17c, TNFSF15, IL17RE, il17rc -> Interleukin-17, and SEFIR domain
IL17RD, LOC100494099, LOC101733412, ENSXETP00000020321, ENSXETP00000020341, LOC101734051, ENSXETP00000020392, Il17c, IL17RE, il17rc -> Interleukin-17, and SEFIR domain
IL17RD, LOC101733412, ENSXETP00000020321, LOC101734051, il17rc -> SEFIR domain, and Regulation of antimicrobial peptide production
ltb, cxcl14, LOC101730633, ENSXETP00000001825, LOC101733520, ENSXETP00000003747, itih5-2, GRK5, gsx1-2, LOC100498389, CADM1, cd40, kcnh4, tnfrsf14, LOC100491070, lta, CXCR5, CCR7, ccr2, CCR9, ENSXETP00000026598, Ccl20, rela, grk4, lsm3-2, LOC100498234, cxcl8, ARRB1, pla2g10, grk6, tnfrsf9, CXCR3, cxcr3, cxcl12, Ccl27, TNFSF14, cxcl11, cxcl9, cxcr4, CCR6, CD40LG, ackr3, cyb5b-2, grpel2-2, CD276 -> Mixed, incl. Chemokine-mediated signaling pathway, and Tumour necrosis factor family.
cxcl14, LOC101730633, ENSXETP00000001825, LOC101733520, ENSXETP00000003747, GRK5, LOC100498389, LOC100491070, CXCR5, CCR7, ccr2, ENSXETP00000026598, Ccl20, rela, grk4, lsm3-2, LOC100498234, cxcl8, ARRB1, grk6, CXCR3, cxcr3, cxcl12, Ccl27, cxcl11, cxcl9, cxcr4, CCR6, ackr3, cyb5b-2 -> Chemokine-mediated signaling pathway, and G protein-coupled receptor kinase activity
cxcl14, LOC101730633, LOC101733520, ENSXETP00000003747, LOC100498389, LOC100491070, CXCR5, CCR7, Ccl20, rela, lsm3-2, LOC100498234, cxcl8, CXCR3, cxcr3, cxcl12, Ccl27, cxcl11, cxcl9, CCR6, ackr3, cyb5b-2 -> Intercrine alpha family (small cytokine C-X-C) (chemokine CXC)., and Chemokine binding
cxcl14, LOC101730633, LOC101733520, ENSXETP00000003747, LOC100491070, CXCR5, CCR7, Ccl20, CXCR3, cxcr3, cxcl12, Ccl27, cxcl11, cxcl9, CCR6, ackr3, cyb5b-2 -> Chemokine-mediated signaling pathway, and Chemokine activity
LOC101733520, ENSXETP00000003747, LOC100491070, CXCR5, CCR7, cyb5b-2 -> C-C chemokine binding, and Negative regulation of leukocyte tethering or rolling
sil1, p4hb, uggt1, pdia4, ganab, erp44, edem2, ENSXETP00000006195, prdx4, CRELD2, LOC101732749, ankrd45, ero1a, sdf2l1, pdia2, hyou1, txndc5, hsp90b1, dnajb11, manf, hspa5, erp29, txndc11, edem3, clgn, sdf2, cdc42se2, dnajb9, prkcsh, pdia6, aldh2-2, edem1, DNAJC10, uggt2, ero1b, dnajc3, canx, herpud1 -> Endoplasmic reticulum lumen, and Misfolded protein binding
cxcl14, CXCR3, cxcr3, cxcl12, Ccl27, cxcl11, cxcl9, ackr3 -> Chemokine activity, and C-X-C chemokine receptor activity
sil1, p4hb, uggt1, pdia4, ganab, erp44, edem2, ENSXETP00000006195, prdx4, ankrd45, ero1a, pdia2, hyou1, txndc5, hsp90b1, dnajb11, hspa5, erp29, txndc11, edem3, clgn, dnajb9, prkcsh, pdia6, aldh2-2, edem1, DNAJC10, uggt2, ero1b, dnajc3, canx -> Endoplasmic reticulum lumen, and Endoplasmic Reticulum Oxidoreductin 1 (ERO1)
sil1, p4hb, pdia4, erp44, edem2, prdx4, ankrd45, ero1a, pdia2, hyou1, txndc5, hsp90b1, dnajb11, hspa5, erp29, txndc11, edem3, dnajb9, pdia6, edem1, DNAJC10, ero1b, dnajc3, canx -> Endoplasmic reticulum lumen, and Endoplasmic Reticulum Oxidoreductin 1 (ERO1)
LOC100498389, rela, lsm3-2, LOC100498234, cxcl8 -> Intercrine alpha family (small cytokine C-X-C) (chemokine CXC).
ENSXETP00000001825, ccr2, grk4, ARRB1, grk6, cxcr4 -> Mixed, incl. G protein-coupled receptor kinase activity, and Chemokine receptors bind chemokines
sil1, p4hb, pdia4, ankrd45, ero1a, pdia2, hyou1, hsp90b1, dnajb11, hspa5, erp29, dnajb9, pdia6, DNAJC10, ero1b, dnajc3, canx -> Protein folding in endoplasmic reticulum, and Endoplasmic reticulum lumen
ltb, itih5-2, cd40, tnfrsf14, lta, pla2g10, tnfrsf9, TNFSF14, CD40LG, grpel2-2, CD276 -> Tumour necrosis factor family., and Tumor necrosis factor receptor / nerve growth factor receptor repeats.
itih5-2, cd40, tnfrsf9, CD40LG, grpel2-2, CD276 -> Mixed, incl. TRIF-dependent toll-like receptor signaling pathway, and Inter-alpha-trypsin inhibitor heavy chain, C-terminal
ltb, tnfrsf14, lta, pla2g10, TNFSF14 -> Tumour necrosis factor family., and Tumor necrosis factor receptor / nerve growth factor receptor repeats.
sil1, hyou1, hsp90b1, dnajb11, hspa5, dnajb9, pdia6, dnajc3 -> Mixed, incl. Endoplasmic reticulum chaperone complex, and Positive regulation of translation in response to endoplasmic reticulum stress
epsti1, gdap2, parp14.2, fcn3-2, LOC101731378, parg, diras1, NLRC3, trim25, parp9, ado-2, thbs3-2, LOC100491162, irf7, dhx58, rsad2, LOC101732564, ENSXETP00000020553, slc25a21-2, macroh2a1, usp18, parp16, LOC100485144, macroh2a2, eif2ak2, ENSXETP00000025727, prxl2a-2, dtx3-2, ENSXETP00000028664, ENSXETP00000029345, ENSXETP00000029362, pga4-2, ifitm1, ache, krt17-3, naip, LOC101734090, rtp3c, sh3bp5l-2, LOC100498201, hal.1-2, LOC101732341, epb41l2, IFIH1, nos2 -> Mixed, incl. Appr-1-p processing enzyme, and Zinc-binding domain
epsti1, gdap2, parp14.2, LOC101731378, parg, parp9, ado-2, thbs3-2, LOC100491162, irf7, dhx58, rsad2, LOC101732564, ENSXETP00000020553, slc25a21-2, macroh2a1, usp18, parp16, LOC100485144, macroh2a2, eif2ak2, ENSXETP00000025727, prxl2a-2, dtx3-2, ENSXETP00000029345, ENSXETP00000029362, ache, krt17-3, LOC101734090, rtp3c, sh3bp5l-2, LOC100498201, LOC101732341, epb41l2, IFIH1 -> Mixed, incl. Appr-1-p processing enzyme, and Olfactory receptor binding
epsti1, parp9, ado-2, irf7, dhx58, rsad2, usp18, eif2ak2, dtx3-2, ENSXETP00000029345, ENSXETP00000029362, krt17-3, LOC101734090, rtp3c, sh3bp5l-2, LOC100498201, LOC101732341, IFIH1 -> Mixed, incl. Olfactory receptor binding, and STAT family protein binding
epsti1, parp9, ado-2, irf7, dhx58, rsad2, usp18, eif2ak2, krt17-3, rtp3c, LOC100498201, IFIH1 -> Mixed, incl. C-terminal domain of RIG-I, and Regulation of MyD88-dependent toll-like receptor signaling pathway
epsti1, parp9, dhx58, rsad2, usp18, krt17-3, IFIH1 -> Mixed, incl. C-terminal domain of RIG-I, and ADP-D-ribose binding
gdap2, LOC101731378, parg, thbs3-2, LOC100491162, slc25a21-2, macroh2a1, parp16, macroh2a2, ENSXETP00000025727, prxl2a-2 -> Appr-1-p processing enzyme, and Macro domain
gdap2, thbs3-2, LOC100491162, macroh2a1, macroh2a2, ENSXETP00000025727 -> Appr-1-p processing enzyme, and Macro domain
trim25, pga4-2, ifitm1, hal.1-2, nos2 -> Mixed, incl. Nitric-oxide synthase activity, and Interferon-induced transmembrane protein
rflnb, PYURF, pcyox1, rims4, sarm1, traf4, herc3, flot2, FAM13A, herc4 -> Mixed, incl. FAM101 family, and Trm112p-like protein
